One subsystem of Lactobacillus_kitasatonis_MAG_01_testmultiplegenomes (TheMEMOLab/SalmonMicrobialGenomeAtlas_SMGA), a genome-scale metabolic model of Lactobacillus kitasatonis: 9 reactions and 9 genes.

1. Acetyl-L,L-diaminopimelate aminotransferase
   2-Oxoglutarate + N6-Acetyl-LL-2,6-diaminoheptanedioate ⇌ N Acetyl L 2 amino 6 oxopimelate + L-glutamate  (cytosol)

2. N-acetyl-L,L-diaminopimelate deacetylase irreversible
   H2O + N6-Acetyl-LL-2,6-diaminoheptanedioate → LL-2,6-Diaminoheptanedioate + Acetate  (cytosol)
   Genes: Lactobacillus_kitasatonis_MAG_01__testmultiplegenomes.RAST.CDS.1569

3. diaminopimelate epimerase, EC 5.1.1.7
   LL-2,6-Diaminoheptanedioate ⇌ meso-2,6-Diaminoheptanedioate  (cytosol)
   Genes: Lactobacillus_kitasatonis_MAG_01__testmultiplegenomes.RAST.CDS.1655

4. diaminopimelate decarboxylase, EC 4.1.1.20
   meso-2,6-Diaminoheptanedioate + H+ → CO2 + L-lysine  (cytosol)
   Genes: Lactobacillus_kitasatonis_MAG_01__testmultiplegenomes.RAST.CDS.213 or Lactobacillus_kitasatonis_MAG_01__testmultiplegenomes.RAST.CDS.1567

5. dihydrodipicolinate synthase
   L-Aspartate 4-semialdehyde + Pyruvate → 2,3-Dihydrodipicolinate + 2 H2O + H+  (cytosol)
   Genes: Lactobacillus_kitasatonis_MAG_01__testmultiplegenomes.RAST.CDS.1570 or Lactobacillus_kitasatonis_MAG_01__testmultiplegenomes.RAST.CDS.1749 or Lactobacillus_kitasatonis_MAG_01__testmultiplegenomes.RAST.CDS.744

6. dihydrodipicolinate reductase (NADPH), EC 1.3.1.26
   2,3-Dihydrodipicolinate + H+ + NADPH → NADP+ + 2,3,4,5-Tetrahydrodipicolinate  (cytosol)
   Genes: Lactobacillus_kitasatonis_MAG_01__testmultiplegenomes.RAST.CDS.1571

7. 2,3,4,5-Tetrahydrodipicolinate:NAD+ oxidoreductase
   NAD+ + 2,3,4,5-Tetrahydrodipicolinate ⇌ 2,3-Dihydrodipicolinate + H+ + NADH  (cytosol)
   Genes: Lactobacillus_kitasatonis_MAG_01__testmultiplegenomes.RAST.CDS.1571

8. L-2-Amino-6-oxopimelate conversion to 2,3,4,5-Tetrahydrodipicolinate (spontaneous)
   L-2-Amino-6-oxopimelate → H2O + H+ + 2,3,4,5-Tetrahydrodipicolinate  (cytosol)

9. succinyl-diaminopimelate desuccinylase, EC 3.5.1.18
   H2O + N-Succinyl-LL-2,6-diaminoheptanedioate → LL-2,6-Diaminoheptanedioate + Succinate  (cytosol)
   Genes: Lactobacillus_kitasatonis_MAG_01__testmultiplegenomes.RAST.CDS.1604

Genes: Lactobacillus_kitasatonis_MAG_01__testmultiplegenomes.RAST.CDS.1569, Lactobacillus_kitasatonis_MAG_01__testmultiplegenomes.RAST.CDS.213, Lactobacillus_kitasatonis_MAG_01__testmultiplegenomes.RAST.CDS.1567, Lactobacillus_kitasatonis_MAG_01__testmultiplegenomes.RAST.CDS.1655, Lactobacillus_kitasatonis_MAG_01__testmultiplegenomes.RAST.CDS.1571, Lactobacillus_kitasatonis_MAG_01__testmultiplegenomes.RAST.CDS.1570, Lactobacillus_kitasatonis_MAG_01__testmultiplegenomes.RAST.CDS.1749, Lactobacillus_kitasatonis_MAG_01__testmultiplegenomes.RAST.CDS.744, Lactobacillus_kitasatonis_MAG_01__testmultiplegenomes.RAST.CDS.1604

Subsystem: Lysine metabolism